Organism: Fusarium coffeatum. Proteins placed by automatic annotation (unreviewed entries).

Sub-pathway: (S)-tetrahydrodipicolinate from L-aspartate
Step 2 of 4: aspartate-semialdehyde dehydrogenase (EC 1.2.1.11). Genes: FIESC28_07326 (A0A366RE22)
  L-aspartate 4-semialdehyde + phosphate + NADP(+) = 4-phospho-L-aspartate + NADPH + H(+) [RHEA:24284]

Sub-pathway: LL-2,6-diaminopimelate from (S)-tetrahydrodipicolinate (succinylase route)
Step 3 of 3: succinyl-diaminopimelate desuccinylase (EC 3.5.1.18). Genes: FIESC28_02328 (A0A366S889)
  N-succinyl-(2S,6S)-2,6-diaminopimelate + H2O = (2S,6S)-2,6-diaminopimelate + succinate [RHEA:22608]

Pathway: L-lysine biosynthesis via DAP pathway (amino-acid biosynthesis) in Fusarium coffeatum.
